Organism: Homo sapiens
Category: Metabolite Pathway / Drug Action

## Description
Arformoterol is a beta-2 adrenergic receptor agonist that is used as a bronchodilator to treat COPD and chronic bronchitis. It accomplishes this by upon inhalation of the drug by relaxing smooth muscles in the airways to improve breathing. It can be found under the brand name Brovana, and it has a 2 fold greater potency than racemic formoterol. Once arformoterol is administered and it binds to the beta-2 adrenergic receptor, the G protein signalling cascade begins. The alpha and beta/gamma subunits of the G protein separate and GDP is replaced with GTP on the alpha subunit. This alpha subunit then activates adenylyl cyclase which converts ATP to cAMP. cAMP then activates protein kinase A (PKA) which in turn phosphorylates targets and inhibits MLCK through decreased calcium levels causing muscle relaxation. PKA can phosphorylate certain Gq-coupled receptors as well as phospholipase C (PLC) and thereby inhibit G protein-coupled receptor (GPCR) -PLC-mediated phosphoinositide (PI) generation, and thus calcium flux. PKA phosphorylates the inositol 1,4,5-trisphosphate (IP3) receptor to reduce its affinity for IP3 and further limit calcium mobilization. PKA phosphorylates myosin light chain kinase (MLCK) and decreases its affinity to calcium calmodulin, thus reducing activity and myosin light chain (MLC) phosphorylation. PKA also phosphorylates KCa++ channels in ASM, increasing their open-state probability (and therefore K+ efflux) and promoting hyperpolarization. Since myosine light chain kinase is not activated, Serine/threonine-protein phosphatase continues to dephosphorylate myosin LC-P, and more cannot be synthesized so myosin remains unbound from actin causing muscle relaxation. This relaxation of the smooth muscles in the lungs causes the bronchial airways to relax which causes bronchodialation, making it easier to breathe. Some side effects of using arformoterol can include chest pain, anxiety, blurred vision, and chills.

## Proteins
Myosin light chain kinase, smooth muscle (MYLK, Q15746); Adenylate cyclase type 9 (ADCY9, O60503); Beta-2 adrenergic receptor (ADRB2, P07550); Myosin light chain 3 (MYL3, P08590); Inositol 1,4,5-trisphosphate receptor type 1 (ITPR1, Q14643); Voltage-dependent L-type calcium channel subunit beta-1 (CACNB1, Q02641); Voltage-dependent L-type calcium channel subunit alpha-1C (CACNA1C, Q13936); Intermediate conductance calcium-activated potassium channel protein 4 (KCNN4, O15554); Guanine nucleotide-binding protein G(I)/G(S)/G(T) subunit beta-1 (GNB1, P62873); Guanine nucleotide-binding protein G(I)/G(S)/G(O) subunit gamma-12 (GNG12, Q9UBI6); Voltage-dependent calcium channel subunit alpha-2/delta-1 (CACNA2D1, P54289); Calmodulin; Phospholipase; Kinase

## Genes in the diagram
PRKAR1A, PRKAR2A, PRKCA, PPP1CB, CALM1, PLCB1, GNAS

## Compounds and other labels in the diagram
Arformoterol; Calcium; diacylglycerol; Guanosine diphosphate; Guanosine triphosphate; Guanosine triphosphate adenosine; Inhibition; Inositol 1,4,5-trisphosphate; Magnesium; Manganese; Phosphate; Phosphatidylinositol 4,5-bisphosphate; Potassium; Protein; Triphosphate

## Reactions among these elements
1. Guanosine triphosphate => Guanosine diphosphate; catalysed by Guanine nucleotide-binding protein alpha-beta-gamma (GNAS, GNGT1, GNB1)

## References
PMID 29126136, PMID 12648290, PMID 16022567, PMID 3417683, PMID 3357795, PMID 2789520, PMID 10198165, PMID 8575746, PMID 9160829, PMID 6385987, PMID 7925473, PMID 12508121, PMID 2843813

Pathway: Arformoterol Action Pathway (SMP0126088, PW127667)